CDP-diacylglycerol biosynthesis in Aeromonas sobria

Class: Phospholipid metabolism. Proteins placed by automatic annotation (unreviewed entries).

Sub-pathway: CDP-diacylglycerol from sn-glycerol 3-phosphate
Step 1 of 3: glycerol-3-phosphate 1-O-acyltransferase (EC 2.3.1.15). Genes: plsB (CJP16_01110, A0A2N3J8Q0)
  sn-glycerol 3-phosphate + an acyl-CoA = a 1-acyl-sn-glycero-3-phosphate + CoA [RHEA:15325]
Step 2 of 3: 1-acylglycerol-3-phosphate O-acyltransferase (EC 2.3.1.51). Genes: CJP16_18945 (A0A2N3IQU1)
  a 1-acyl-sn-glycero-3-phosphate + an acyl-CoA = a 1,2-diacyl-sn-glycero-3-phosphate + CoA [RHEA:19709]
Step 3 of 3: phosphatidate cytidylyltransferase (EC 2.7.7.41). Genes: CJP16_05365 (A0A2N3IS71)
  a 1,2-diacyl-sn-glycero-3-phosphate + CTP + H(+) = a CDP-1,2-diacyl-sn-glycerol + diphosphate [RHEA:16229]
